Organism: Oryza brachyantha
Source: MapMan bin assignment (PLAZA 5.0)

Genes assigned to this bin (1):
- LOC102701779 (plastidal glycolate/glycerate translocator 1, chloroplastic)

MapMan bin: Solute transport > carrier-mediated transport > glycerate:glycolate transporter (PLGG1)
Identifier: 24.2.18
Parent bin: Solute transport > carrier-mediated transport
